AGORA2 Actinomyces oris T14V: Phenylalanine metabolism
Organism: Actinomyces oris T14V
10 reactions and 10 genes.

1. 3-deoxy-D-arabino-heptulosonate 7-phosphate synthetase (DDPA), EC 4.1.2.15
   D-Erythrose 4-phosphate + H2O + Phosphoenolpyruvate -> 2-Dehydro-3-deoxy-D-arabino-heptonate 7-phosphate + phosphate  (cytosol)
   Genes: unknown gene and Actinomyces_oris_T14V__.RAST.CDS.2500 and unknown gene

2. 3-dehydroquinate synthase (DHQS), EC 4.2.3.4
   2-Dehydro-3-deoxy-D-arabino-heptonate 7-phosphate -> 3-Dehydroquinate + phosphate  (cytosol)
   Genes: Actinomyces_oris_T14V__.RAST.CDS.2294

3. 3-dehydroquinate dehydratase, irreversible (DHQTi), EC 4.2.1.10
   3-Dehydroquinate -> 3-Dehydroshikimate + H2O  (cytosol)
   Genes: Actinomyces_oris_T14V__.RAST.CDS.1415

4. shikimate dehydrogenase (SHK3Dr), EC 1.1.1.25
   3-Dehydroshikimate + H+ + NADPH <-> NADP+ + Shikimate  (cytosol)
   Genes: Actinomyces_oris_T14V__.RAST.CDS.2292

5. shikimate kinase (SHKK), EC 2.7.1.71
   ATP + Shikimate -> ADP + H+ + Shikimate 5-phosphate  (cytosol)
   Genes: Actinomyces_oris_T14V__.RAST.CDS.2295

6. 3-phosphoshikimate 1-carboxyvinyltransferase (PSCVT), EC 2.5.1.19
   Phosphoenolpyruvate + Shikimate 5-phosphate <-> 5-O-(1-Carboxyvinyl)-3-phosphoshikimate + phosphate  (cytosol)
   Genes: Actinomyces_oris_T14V__.RAST.CDS.1771

7. chorismate synthase (CHORS), EC 4.2.3.5
   5-O-(1-Carboxyvinyl)-3-phosphoshikimate -> chorismate + phosphate  (cytosol)
   Genes: Actinomyces_oris_T14V__.RAST.CDS.2293

8. L-arogenate:2-oxoglutarate aminotransferase (LARGNAT), EC 2.6.1.57
   L-Arogenate + Oxaloacetate <-> L-aspartate + Prephenate  (cytosol)
   Genes: Actinomyces_oris_T14V__.RAST.CDS.937

9. prephenate dehydratase (PPNDH), EC 4.2.1.51
   H+ + Prephenate -> CO2 + H2O + keto-phenylpyruvate  (cytosol)
   Genes: Actinomyces_oris_T14V__.RAST.CDS.912

10. Phenylalanine Transaminase (PHETA1), EC 2.6.1.1, 2.6.1.42, 2.6.1.5, 2.6.1.57, 2.6.1.58, 2.6.1.9
   2-Oxoglutarate + L-phenylalanine <-> L-glutamate + keto-phenylpyruvate  (cytosol)
   Genes: Actinomyces_oris_T14V__.RAST.CDS.937 and Actinomyces_oris_T14V__.RAST.CDS.2088

Genes: Actinomyces_oris_T14V__.RAST.CDS.2293, Actinomyces_oris_T14V__.RAST.CDS.2500, Actinomyces_oris_T14V__.RAST.CDS.2294, Actinomyces_oris_T14V__.RAST.CDS.1415, Actinomyces_oris_T14V__.RAST.CDS.937, Actinomyces_oris_T14V__.RAST.CDS.2088, Actinomyces_oris_T14V__.RAST.CDS.912, Actinomyces_oris_T14V__.RAST.CDS.1771, Actinomyces_oris_T14V__.RAST.CDS.2292, Actinomyces_oris_T14V__.RAST.CDS.2295